# Purine metabolism - Microbulbifer thermotolerans
KEGG pathway mthd00230
Organism: Microbulbifer thermotolerans (Prokaryotes > Bacteria > other Gammaproteobacteria > Microbulbifer)
Projected from a reference pathway through KEGG orthologs, so not all of it need apply to this organism.
Class: Metabolism > Nucleotide metabolism

Guanine ribonucleotide biosynthesis, IMP => GDP,GTP (module M00050, complete in this genome)
1) IMP => Xanthosine 5'-phosphate. IMP + NAD+ + H2O <=> Xanthosine 5'-phosphate + NADH + H+ (R01130, EC 1.1.1.205). Catalysed by IMP dehydrogenase: A3224_05985.
2) Xanthosine 5'-phosphate => GMP. ATP + Xanthosine 5'-phosphate + Ammonia <=> AMP + Diphosphate + GMP (R01230, EC 6.3.5.2). Catalysed by GMP synthase (glutamine-hydrolysing): guaA (A3224_05990). Alternatively: ATP + Xanthosine 5'-phosphate + L-Glutamine + H2O <=> AMP + Diphosphate + GMP + L-Glutamate (R01231, EC 6.3.5.2). Catalysed by GMP synthase (glutamine-hydrolysing): guaA.
3) GMP <=> GDP. ATP + GMP <=> ADP + GDP (R00332, EC 2.7.4.8). Catalysed by guanylate kinase: gmk (A3224_15895).
4) GDP <=> GTP. ATP + GDP <=> ADP + GTP (R00330, EC 2.7.4.6). Catalysed by nucleoside-diphosphate kinase: A3224_11400.

Adenine ribonucleotide biosynthesis, IMP => ADP,ATP (module M00049, complete in this genome)
1) IMP => N6-(1,2-Dicarboxyethyl)-AMP. GTP + IMP + L-Aspartate <=> GDP + Orthophosphate + N6-(1,2-Dicarboxyethyl)-AMP (R01135, EC 6.3.4.4). Catalysed by adenylosuccinate synthase: A3224_01180.
2) N6-(1,2-Dicarboxyethyl)-AMP => AMP. N6-(1,2-Dicarboxyethyl)-AMP <=> Fumarate + AMP (R01083, EC 4.3.2.2). Catalysed by adenylosuccinate lyase: A3224_07965.
3) AMP <=> ADP. ATP + AMP <=> 2 ADP (R00127, EC 2.7.4.3). Catalysed by adenylate kinase: A3224_06485.
4) ADP <=> ATP. ATP + NDP <=> ADP + Nucleoside triphosphate (R00331, EC 2.7.4.6). Catalysed by nucleoside-diphosphate kinase: A3224_11400.

Deoxyribonucleotide biosynthesis, ADP/GDP/CDP/UDP => dATP/dGTP/dCTP/dUTP (module M00053, complete in this genome)
1) ADP => dADP. dADP + Thioredoxin disulfide + H2O <=> Thioredoxin + ADP (R02017, EC 1.17.4.1). Catalysed by ribonucleoside-diphosphate reductase alpha chain: A3224_00325, A3224_05560; ribonucleoside-diphosphate reductase beta chain: A3224_05555.
2) dADP <=> dATP. ATP + dADP <=> ADP + dATP (R01137, EC 2.7.4.6). Catalysed by nucleoside-diphosphate kinase: A3224_11400.
3) New starting compound: GDP => dGDP. dGDP + Thioredoxin disulfide + H2O <=> GDP + Thioredoxin (R02019, EC 1.17.4.1). Catalysed by ribonucleoside-diphosphate reductase alpha chain: A3224_00325, A3224_05560; ribonucleoside-diphosphate reductase beta chain: A3224_05555.
4) dGDP <=> dGTP. ATP + dGDP <=> ADP + dGTP (R01857, EC 2.7.4.6). Catalysed by nucleoside-diphosphate kinase: A3224_11400.
5) New starting compound: CDP => dCDP. dCDP + Thioredoxin disulfide + H2O <=> Thioredoxin + CDP (R02024, EC 1.17.4.1). Catalysed by ribonucleoside-diphosphate reductase alpha chain: A3224_00325, A3224_05560; ribonucleoside-diphosphate reductase beta chain: A3224_05555.
6) dCDP => dCTP. ATP + dCDP <=> ADP + dCTP (R02326, EC 2.7.4.6). Catalysed by nucleoside-diphosphate kinase: A3224_11400.
7) New starting compound: UDP => dUDP. dUDP + Thioredoxin disulfide + H2O <=> Thioredoxin + UDP (R02018, EC 1.17.4.1). Catalysed by ribonucleoside-diphosphate reductase alpha chain: A3224_00325, A3224_05560; ribonucleoside-diphosphate reductase beta chain: A3224_05555.
8) dUDP => dUTP. ATP + dUDP <=> ADP + dUTP (R02331, EC 2.7.4.6). Catalysed by nucleoside-diphosphate kinase: A3224_11400.

De novo purine biosynthesis, PRPP + glutamine => IMP (module M00048, partly present)
1) 5-Phospho-alpha-D-ribose 1-diphosphate + L-Glutamine => 5-Phosphoribosylamine. 5-Phosphoribosylamine + Diphosphate + L-Glutamate <=> L-Glutamine + 5-Phospho-alpha-D-ribose 1-diphosphate + H2O (R01072, EC 2.4.2.14). Catalysed by amidophosphoribosyltransferase: A3224_05730.
2) 5-Phosphoribosylamine => 5'-Phosphoribosylglycinamide. ATP + 5-Phosphoribosylamine + Glycine <=> ADP + Orthophosphate + 5'-Phosphoribosylglycinamide (R04144, EC 6.3.4.13). Catalysed by phosphoribosylamine---glycine ligase: A3224_02120.
3) 5'-Phosphoribosylglycinamide => 5'-Phosphoribosyl-N-formylglycinamide. 10-Formyltetrahydrofolate + 5'-Phosphoribosylglycinamide <=> Tetrahydrofolate + 5'-Phosphoribosyl-N-formylglycinamide (R04325, EC 2.1.2.2). Catalysed by phosphoribosylglycinamide formyltransferase 1: A3224_10745.
4) 5'-Phosphoribosyl-N-formylglycinamide => 2-(Formamido)-N1-(5'-phosphoribosyl)acetamidine. ATP + 5'-Phosphoribosyl-N-formylglycinamide + L-Glutamine + H2O <=> ADP + Orthophosphate + 2-(Formamido)-N1-(5'-phosphoribosyl)acetamidine + L-Glutamate (R04463, EC 6.3.5.3). Catalysed by phosphoribosylformylglycinamidine synthase: A3224_05455.
5) 2-(Formamido)-N1-(5'-phosphoribosyl)acetamidine => Aminoimidazole ribotide. ATP + 2-(Formamido)-N1-(5'-phosphoribosyl)acetamidine <=> ADP + Orthophosphate + Aminoimidazole ribotide (R04208, EC 6.3.3.1). Catalysed by phosphoribosylformylglycinamidine cyclo-ligase: A3224_10740.
6) Aminoimidazole ribotide => 5-Carboxyamino-1-(5-phospho-D-ribosyl)imidazole. Reaction R07404. No gene is listed for this step.
7) 5-Carboxyamino-1-(5-phospho-D-ribosyl)imidazole <=> 1-(5-Phospho-D-ribosyl)-5-amino-4-imidazolecarboxylate (R07405, EC 5.4.99.18). Catalysed by 5-(carboxyamino)imidazole ribonucleotide mutase: A3224_00135.
8) 1-(5-Phospho-D-ribosyl)-5-amino-4-imidazolecarboxylate <=> 1-(5'-Phosphoribosyl)-5-amino-4-(N-succinocarboxamide)-imidazole. ATP + 1-(5-Phospho-D-ribosyl)-5-amino-4-imidazolecarboxylate + L-Aspartate <=> ADP + Orthophosphate + 1-(5'-Phosphoribosyl)-5-amino-4-(N-succinocarboxamide)-imidazole (R04591, EC 6.3.2.6). Catalysed by phosphoribosylaminoimidazole-succinocarboxamide synthase: A3224_03455.
9) 1-(5'-Phosphoribosyl)-5-amino-4-(N-succinocarboxamide)-imidazole <=> 1-(5'-Phosphoribosyl)-5-amino-4-imidazolecarboxamide. 1-(5'-Phosphoribosyl)-5-amino-4-(N-succinocarboxamide)-imidazole <=> Fumarate + 1-(5'-Phosphoribosyl)-5-amino-4-imidazolecarboxamide (R04559, EC 4.3.2.2). Catalysed by adenylosuccinate lyase: A3224_07965.
10) 1-(5'-Phosphoribosyl)-5-amino-4-imidazolecarboxamide => 1-(5'-Phosphoribosyl)-5-formamido-4-imidazolecarboxamide. 10-Formyltetrahydrofolate + 1-(5'-Phosphoribosyl)-5-amino-4-imidazolecarboxamide <=> Tetrahydrofolate + 1-(5'-Phosphoribosyl)-5-formamido-4-imidazolecarboxamide (R04560, EC 2.1.2.3). Catalysed by phosphoribosylaminoimidazolecarboxamide formyltransferase / IMP cyclohydrolase: purH (A3224_02125).
11) 1-(5'-Phosphoribosyl)-5-formamido-4-imidazolecarboxamide <=> IMP. IMP + H2O <=> 1-(5'-Phosphoribosyl)-5-formamido-4-imidazolecarboxamide (R01127, EC 3.5.4.10). Catalysed by phosphoribosylaminoimidazolecarboxamide formyltransferase / IMP cyclohydrolase: purH.

Adenine ribonucleotide degradation, AMP => Urate (module M00958, partly present)
1) AMP => IMP. Reaction R00181. No gene is listed for this step.
2) IMP => Inosine. IMP + H2O <=> Inosine + Orthophosphate (R01126, EC 3.1.3.5, 3.1.3.-). Catalysed by 5'-nucleotidase: A3224_07875; GMP/IMP 5'-nucleotidase: A3224_15205.
3) From the substrate of step 1: AMP => Adenosine. AMP + H2O <=> Adenosine + Orthophosphate (R00183, EC 3.1.3.5). Catalysed by 5'-nucleotidase: A3224_07875.
4) Adenosine => Inosine. Adenosine + H2O <=> Inosine + Ammonia (R01560, EC 3.5.4.4). Catalysed by purine-nucleoside/S-methyl-5'-thioadenosine phosphorylase / adenosine deaminase: A3224_02795.
5) Inosine <=> Hypoxanthine. Inosine + Orthophosphate <=> Hypoxanthine + alpha-D-Ribose 1-phosphate (R01863, EC 2.4.2.1). Catalysed by purine-nucleoside/S-methyl-5'-thioadenosine phosphorylase / adenosine deaminase: A3224_02795.
6) Hypoxanthine => Xanthine. Reaction R01768 or R01769. No gene is listed for this step.
7) Xanthine => Urate. Reaction R02103 or R02107. No gene is listed for this step.

Guanine ribonucleotide degradation, GMP => Urate (module M00959, partly present)
1) GMP => Guanosine. GMP + H2O <=> Guanosine + Orthophosphate (R01227, EC 3.1.3.5, 3.1.3.-). Catalysed by 5'-nucleotidase: A3224_07875; GMP/IMP 5'-nucleotidase: A3224_15205.
2) Guanosine <=> Guanine. Guanosine + Orthophosphate <=> Guanine + alpha-D-Ribose 1-phosphate (R02147, EC 2.4.2.1). Catalysed by purine-nucleoside/S-methyl-5'-thioadenosine phosphorylase / adenosine deaminase: A3224_02795.
3) Guanine => Xanthine. Reaction R01676. No gene is listed for this step.
4) Xanthine => Urate. Reaction R02103 or R02107. No gene is listed for this step.

Further reactions
  D-Ribose 5-phosphate => 5-Phospho-alpha-D-ribose 1-diphosphate. ATP + D-Ribose 5-phosphate <=> AMP + 5-Phospho-alpha-D-ribose 1-diphosphate (R01049, EC 2.7.6.1). Catalysed by ribose-phosphate pyrophosphokinase: A3224_00320, A3224_04855.
  dAMP <=> dADP. ATP + dAMP <=> ADP + dADP (R01547, EC 2.7.4.3). Catalysed by adenylate kinase: A3224_06485.
  dAMP <=> Deoxyadenosine. dAMP + H2O <=> Deoxyadenosine + Orthophosphate (R02088, EC 3.1.3.5). Catalysed by 5'-nucleotidase: A3224_07875.
  Adenosine <=> Adenine. Adenosine + Orthophosphate <=> Adenine + alpha-D-Ribose 1-phosphate (R01561, EC 2.4.2.1). Catalysed by purine-nucleoside/S-methyl-5'-thioadenosine phosphorylase / adenosine deaminase: A3224_02795.
  Xanthosine 5'-phosphate => Xanthosine. Xanthosine 5'-phosphate + H2O <=> Xanthosine + Orthophosphate (R02719, EC 3.1.3.5). Catalysed by 5'-nucleotidase: A3224_07875.
  P1,P4-Bis(5'-adenosyl)tetraphosphate => ADP. P1,P4-Bis(5'-adenosyl)tetraphosphate + H2O <=> 2 ADP (R00125, EC 3.6.1.41). Catalysed by bis(5'-nucleosyl)-tetraphosphatase (symmetrical): A3224_02040.
  ATP => AMP. ATP + H2O <=> AMP + Diphosphate (R00087, EC 3.6.1.9). Catalysed by nucleoside triphosphate diphosphatase: A3224_06475.
  ATP => 3',5'-Cyclic AMP. ATP <=> 3',5'-Cyclic AMP + Diphosphate (R00089, EC 4.6.1.1). Catalysed by adenylate cyclase: A3224_09515.
  3',5'-Cyclic AMP => AMP. 3',5'-Cyclic AMP + H2O <=> AMP (R00191, EC 3.1.4.53). Catalysed by 3',5'-cyclic-AMP phosphodiesterase: A3224_13850.
  ATP => dATP. ATP + Formate <=> dATP + CO2 + H2O (R11634, EC 1.1.98.6). Catalysed by ribonucleoside-triphosphate reductase (formate): A3224_03970.
  dGTP => dGMP. dGTP + H2O <=> dGMP + Diphosphate (R01855, EC 3.6.1.-). Catalysed by XTP/dITP diphosphohydrolase: A3224_00930.
  dGMP <=> Deoxyguanosine. dGMP + H2O <=> Deoxyguanosine + Orthophosphate (R01968, EC 3.1.3.5). Catalysed by 5'-nucleotidase: A3224_07875.
  dGMP <=> dGDP. ATP + dGMP <=> ADP + dGDP (R02090, EC 2.7.4.8). Catalysed by guanylate kinase: gmk.
  N6-Succino-2-amino-2'-deoxyadenylate => dZMP. N6-Succino-2-amino-2'-deoxyadenylate <=> dZMP + Fumarate (R12851, EC 4.3.2.2). Catalysed by adenylosuccinate lyase: A3224_07965.
  dZMP => dZDP. dZMP + ATP <=> dZDP + ADP (R12852, EC 2.7.4.8). Catalysed by guanylate kinase: gmk.
  dZDP => dZTP. dZDP + ATP <=> dZTP + ADP (R12853, EC 2.7.4.6). Catalysed by nucleoside-diphosphate kinase: A3224_11400.
  GTP => GMP. GTP + H2O <=> GMP + Diphosphate (R00426, EC 3.6.1.9). Catalysed by nucleoside triphosphate diphosphatase: A3224_06475.
  GTP => Guanosine 3'-diphosphate 5'-triphosphate. ATP + GTP <=> AMP + Guanosine 3'-diphosphate 5'-triphosphate (R00429, EC 2.7.6.5). Catalysed by GTP pyrophosphokinase: relA (A3224_06470); GTP diphosphokinase / guanosine-3',5'-bis(diphosphate) 3'-diphosphatase: A3224_15905.
  Guanosine 3'-diphosphate 5'-triphosphate <=> Guanosine 3',5'-bis(diphosphate). Guanosine 3'-diphosphate 5'-triphosphate + H2O <=> Guanosine 3',5'-bis(diphosphate) + Orthophosphate (R03409, EC 3.6.1.11, 3.6.1.40). Catalysed by exopolyphosphatase / guanosine-5'-triphosphate,3'-diphosphate pyrophosphatase: A3224_12870.
  Guanosine 3',5'-bis(diphosphate) <=> GDP. Guanosine 3',5'-bis(diphosphate) + H2O <=> GDP + Diphosphate (R00336, EC 3.1.7.2). Catalysed by GTP diphosphokinase / guanosine-3',5'-bis(diphosphate) 3'-diphosphatase: A3224_15905.
  GTP => 3',5'-Cyclic GMP. GTP <=> 3',5'-Cyclic GMP + Diphosphate (R00434, EC 4.6.1.1). Catalysed by adenylate cyclase: A3224_09515.
  GTP => dGTP. GTP + Formate <=> dGTP + CO2 + H2O (R11633, EC 1.1.98.6). Catalysed by ribonucleoside-triphosphate reductase (formate): A3224_03970.
  IDP <=> ITP. ATP + IDP <=> ADP + ITP (R00722, EC 2.7.4.6). Catalysed by nucleoside-diphosphate kinase: A3224_11400.
  ITP => IMP. ITP + H2O <=> IMP + Diphosphate (R00720, EC 3.6.1.66). Catalysed by XTP/dITP diphosphohydrolase: A3224_00930; nucleoside triphosphate diphosphatase: A3224_06475.
  ADP-ribose => D-Ribose 5-phosphate. ADP-ribose + H2O <=> AMP + D-Ribose 5-phosphate (R01054, EC 3.6.1.13, 3.6.1.-). Catalysed by ADP-ribose diphosphatase: nudF (A3224_13860).
  alpha-D-Ribose 1-phosphate <=> D-Ribose 5-phosphate (R01057, EC 5.4.2.2). Catalysed by phosphomannomutase / phosphoglucomutase: A3224_15835.
  XTP => Xanthosine 5'-phosphate. XTP + H2O <=> Xanthosine 5'-phosphate + Diphosphate (R02720, EC 3.6.1.66). Catalysed by XTP/dITP diphosphohydrolase: A3224_00930.
  dIDP <=> dITP. ATP + dIDP <=> ADP + dITP (R03530, EC 2.7.4.6). Catalysed by nucleoside-diphosphate kinase: A3224_11400.
  dITP => 2'-Deoxyinosine 5'-phosphate. dITP + H2O <=> 2'-Deoxyinosine 5'-phosphate + Diphosphate (R03531, EC 3.6.1.66). Catalysed by XTP/dITP diphosphohydrolase: A3224_00930.
  Sulfate => Adenylyl sulfate. ATP + Sulfate <=> Diphosphate + Adenylyl sulfate (R00529, EC 2.7.7.4). Catalysed by sulfate adenylyltransferase: A3224_05085.
  Adenylyl sulfate => 3'-Phosphoadenylyl sulfate. ATP + Adenylyl sulfate <=> ADP + 3'-Phosphoadenylyl sulfate (R00509, EC 2.7.1.25). Catalysed by adenylylsulfate kinase: A3224_08835.

Modules complete in this genome
  Adenine ribonucleotide biosynthesis, IMP => ADP,ATP (M00049)
  Guanine ribonucleotide biosynthesis, IMP => GDP,GTP (M00050)
  Deoxyribonucleotide biosynthesis, ADP/GDP/CDP/UDP => dATP/dGTP/dCTP/dUTP (M00053)
  PRPP biosynthesis, ribose-5P => PRPP (M00005)
